# Caprolactam degradation - Rhodospirillum centenum
KEGG pathway rce00930
Organism: Rhodospirillum centenum (Prokaryotes > Bacteria > Alphaproteobacteria > Rhodospirillum)
Derived from the reference map by orthology, which does not show that the pathway is active here.
Class: Metabolism > Xenobiotics biodegradation and metabolism

Reactions:
  epsilon-Caprolactone => 6-Hydroxyhexanoic acid. epsilon-Caprolactone + H2O <=> 6-Hydroxyhexanoic acid (R03751, EC 3.1.1.17). Catalysed by gluconolactonase: gnl (RC1_3591).
  5-Carboxy-2-pentenoyl-CoA => (3S)-3-Hydroxyadipyl-CoA. 5-Carboxy-2-pentenoyl-CoA + H2O <=> (3S)-3-Hydroxyadipyl-CoA (R06942, EC 4.2.1.17). Catalysed by enoyl-CoA hydratase: RC1_3054; 3-hydroxyacyl-CoA dehydrogenase / enoyl-CoA hydratase / 3-hydroxybutyryl-CoA epimerase: fadJ (RC1_1743).
  (3S)-3-Hydroxyadipyl-CoA => 3-Oxoadipyl-CoA. (3S)-3-Hydroxyadipyl-CoA + NAD+ <=> 3-Oxoadipyl-CoA + NADH + H+ (R06941, EC 1.1.1.35). Catalysed by 3-hydroxyacyl-CoA dehydrogenase / enoyl-CoA hydratase / 3-hydroxybutyryl-CoA epimerase: fadJ.
  Cyclohexane => Cyclohexanol. Cyclohexane + Oxygen + NADH + H+ <=> Cyclohexanol + NAD+ + H2O (R06945, EC 1.14.15.3). Catalysed by alkane 1-monooxygenase: alkB (RC1_0393).
